MapMan bin: Protein homeostasis > proteolysis > serine-type peptidase activities > chloroplast Clp-type protease complex > proteolytic core component ClpP1/3-6
Species: Olea europaea
Database: MapMan bin assignment (PLAZA 5.0)
Identifier: 19.4.2.9.1
Parent bin: Protein homeostasis > proteolysis > serine-type peptidase activities > chloroplast Clp-type protease complex

Genes assigned to this bin (6):
- Oeu028444.1
- Oeu038023.1
- Oeu009153.1
- Oeu041975.1
- Oeu030806.2
- Oeu020767.2
